TF network involved in salinity response

Organism: Daucus carota
Source: Plant Reactome R-DCA-9766881

Inferred computationally, by protein orthology, from the curated rice pathway; names of forms and residue numbers follow that pathway's proteins.

Parent pathway: Response to salinity

Steps (the source gives no order):

(1) Expression of OsNAC2
Outputs: Homologues of OsNAC2
Takes place in: nucleoplasm
Positive regulators: ABA
Where:
  Homologues of OsNAC2 = any of LOC108195256, LOC108213449
  ABA = (+)-abscisate

(2) Expression of MPK5
Outputs: Homologues of MPK5
Takes place in: nucleoplasm
Where:
  Homologues of MPK5 = any of MPK5 (LOC108224030), MPK5 (LOC108218772)

(3) Expression of MPK8
Outputs: Homologues of MPK8
Takes place in: nucleoplasm
Where:
  Homologues of MPK8 = any of MPK8 (LOC108227628), MPK8 (LOC108219150), MPK8 (DCAR_017586)

(4) Expression of MPK15
Outputs: Homologues of MPK15
Takes place in: nucleoplasm
Where:
  Homologues of MPK15 = any of MPK15 (LOC108202743), MPK15 (LOC108221572)

(5) Expression of OsERF096
Outputs: LOC108210727
Takes place in: nucleoplasm

(6) Expression of OsERF101 (OsRAP2.6)
Outputs: LOC108222241
Takes place in: nucleoplasm

(7) Expression of SNAC2 (OsNAC6)
Outputs: SNAC2 (OsNAC6) (LOC108220322)
Takes place in: nucleoplasm
Positive regulators: sodium chloride

(8) Expression of OsAB15
Outputs: Homologues of ABI5
Takes place in: nucleoplasm
Where:
  Homologues of ABI5 = any of ABI5 (LOC108225385), ABI5 (LOC108204336), ABI5 (LOC108213288)

(9) Expression of ACA7
Outputs: Homologues of ACA7
Takes place in: plasma membrane
Where:
  Homologues of ACA7 = any of ACA7 (LOC108227285), ACA7 (DCAR_003231)

(10) Transcription of OsNAC1/OMTN1 in response to salinity
Outputs: Homologues of OsNAC2
Takes place in: nucleoplasm

(11) Transcription of OsNAC10 in response to salinity
Outputs: LOC108200699
Takes place in: nucleoplasm

(12) Transcription of ONAC131 in response to salinity
Outputs: LOC108200699
Takes place in: nucleoplasm
Positive regulators: Homologues of OsDRAP1 (aka ERF48, OsERF48)
Where:
  Homologues of OsDRAP1 (aka ERF48, OsERF48) = any of LOC108210944, LOC108219053, LOC108215806

Genes (21): DCAR_003231, DCAR_017586, LOC108195256, LOC108200699, LOC108202743, LOC108204336, LOC108210727, LOC108210944, LOC108213288, LOC108213449, LOC108215806, LOC108218772, LOC108219053, LOC108219150, LOC108220322, LOC108221572, LOC108222241, LOC108224030, LOC108225385, LOC108227285, LOC108227628